Organism: Lutibaculum baratangense AMV1. Proteins placed by automatic annotation (unreviewed entries).

Sub-pathway: CoA from (R)-pantothenate
Step 1 of 5: pantothenate kinase (EC 2.7.1.33). Genes: coaA (N177_1371, V4RIX3)
  (R)-pantothenate + ATP = (R)-4'-phosphopantothenate + ADP + H(+) [RHEA:16373]
Step 3 of 5: phosphopantothenoylcysteine decarboxylase (EC 4.1.1.36); phosphopantothenate--cysteine ligase (CTP) (EC 6.3.2.5). Genes: coaBC (N177_1182, V4R1I8)
  N-[(R)-4-phosphopantothenoyl]-L-cysteine + H(+) = (R)-4'-phosphopantetheine + CO2 [RHEA:16793]
  (R)-4'-phosphopantothenate + L-cysteine + CTP = N-[(R)-4-phosphopantothenoyl]-L-cysteine + CMP + diphosphate + H(+) [RHEA:19397]
Step 4 of 5: pantetheine-phosphate adenylyltransferase (EC 2.7.7.3). Genes: coaD (N177_0784, V4RTZ3)
  (R)-4'-phosphopantetheine + ATP + H(+) = 3'-dephospho-CoA + diphosphate [RHEA:19801]
Step 5 of 5: dephospho-CoA kinase (EC 2.7.1.24). Genes: coaE (N177_1388, V4TJG6)
  3'-dephospho-CoA + ATP = ADP + CoA + H(+) [RHEA:18245]

Pathway: coenzyme A biosynthesis (cofactor biosynthesis) in Lutibaculum baratangense AMV1.
